Organism: Oryza sativa ssp. japonica
Source: MapMan bin assignment (PLAZA 5.0)

Substate (1):
LOC4329720

Substate (2):
LOC4328938, LOC4341137

Substate (1):
LOC4324017

Substate (3):
- LOC4324985 (BTB/POZ and TAZ domain-containing protein 2)
- LOC4324958 (BTB/POZ and TAZ domain-containing protein 3)
- LOC4336193 (BTB/POZ and TAZ domain-containing protein 1)

Substate (1):
LOC9271000

Subgroup 6 (4):
- LOC4342170 (BTB/POZ and MATH domain-containing protein 3)
- LOC4334388 (BTB/POZ and MATH domain-containing protein 5)
- LOC4344139 (BTB/POZ and MATH domain-containing protein 1)
- LOC4342491 (BTB/POZ and MATH domain-containing protein 4)

Subgroup 7 (5):
LOC4342863, LOC4344432, LOC4345923, LOC4349583, LOC4351297

Subgroup 8 (5):
LOC4331993, LOC4333431, LOC4340329, LOC4347086, LOC4352652

Subgroup 9 (1):
- LOC4331999 (BTB/POZ domain-containing protein SR1IP1)

MapMan bin: Protein homeostasis > ubiquitin-proteasome system > ubiquitin-fold protein conjugation > Cullin-based ubiquitylation complexes > CUL3-BTB E3 ubiquitin ligase complexes > BTB/POZ substrate adaptor activities
Identifier: 19.2.2.8.2.2
Parent bin: Protein homeostasis > ubiquitin-proteasome system > ubiquitin-fold protein conjugation > Cullin-based ubiquitylation complexes > CUL3-BTB E3 ubiquitin ligase complexes
Child terms with annotated genes: Protein homeostasis > ubiquitin-proteasome system > ubiquitin-fold protein conjugation > Cullin-based ubiquitylation complexes > CUL3-BTB E3 ubiquitin ligase complexes > BTB/POZ substrate adaptor activities > substate adaptor (NPH3) (1); Protein homeostasis > ubiquitin-proteasome system > ubiquitin-fold protein conjugation > Cullin-based ubiquitylation complexes > CUL3-BTB E3 ubiquitin ligase complexes > BTB/POZ substrate adaptor activities > substate adaptor (LRB) (2); Protein homeostasis > ubiquitin-proteasome system > ubiquitin-fold protein conjugation > Cullin-based ubiquitylation complexes > CUL3-BTB E3 ubiquitin ligase complexes > BTB/POZ substrate adaptor activities > substate adaptor (FBL) (1); Protein homeostasis > ubiquitin-proteasome system > ubiquitin-fold protein conjugation > Cullin-based ubiquitylation complexes > CUL3-BTB E3 ubiquitin ligase complexes > BTB/POZ substrate adaptor activities > substate adaptor (BT) (3); Protein homeostasis > ubiquitin-proteasome system > ubiquitin-fold protein conjugation > Cullin-based ubiquitylation complexes > CUL3-BTB E3 ubiquitin ligase complexes > BTB/POZ substrate adaptor activities > substate adaptor (BPH1) (1); Protein homeostasis > ubiquitin-proteasome system > ubiquitin-fold protein conjugation > Cullin-based ubiquitylation complexes > CUL3-BTB E3 ubiquitin ligase complexes > BTB/POZ substrate adaptor activities > substrate adaptor (BPM) (4); Protein homeostasis > ubiquitin-proteasome system > ubiquitin-fold protein conjugation > Cullin-based ubiquitylation complexes > CUL3-BTB E3 ubiquitin ligase complexes > BTB/POZ substrate adaptor activities > substrate adaptor (AHT) (5); Protein homeostasis > ubiquitin-proteasome system > ubiquitin-fold protein conjugation > Cullin-based ubiquitylation complexes > CUL3-BTB E3 ubiquitin ligase complexes > BTB/POZ substrate adaptor activities > substrate adaptor (NPY) (5); Protein homeostasis > ubiquitin-proteasome system > ubiquitin-fold protein conjugation > Cullin-based ubiquitylation complexes > CUL3-BTB E3 ubiquitin ligase complexes > BTB/POZ substrate adaptor activities > substrate adaptor (NCL/NCH) (1)
